Protein ubiquitination in Trypanosoma brucei brucei TREU927

Class: Protein modification. Proteins placed by automatic annotation (unreviewed entries).

Other members. Genes: Tb11.01.4620 (Q382Q4), Tb11.01.4020 (Q382W2), Tb11.02.3990 (Q385F6), Tb11.02.2670 (Q385R6), Tb11.02.0690 (Q386J2), Tb10.70.0450 (Q38AW8), Tb09.211.3610 (Q38DE8), Tb09.211.2550 (Q38DQ1), Tb08.26A17.680 (Q57XC5), Tb06.4M18.1010 (Q584R0), 30J2.70 (Tb927.2.5240, Q585U7)
